Peptidoglycan biosynthesis - Microbacterium lushaniae
KEGG pathway mlz00550
Organism: Microbacterium lushaniae (Prokaryotes > Bacteria > Actinomycetota > Microbacterium)
Projected from a reference pathway through KEGG orthologs, so not all of it need apply to this organism.
Class: Metabolism > Glycan biosynthesis and metabolism

Peptidoglycan is a macromolecule made of long aminosugar strands cross-linked by short peptides. It forms the cell wall in bacteria surrounding the cytoplasmic membrane. The glycan strands are typically comprised of repeating N-acetylglucosamine (GlcNAc) and N-acetylmuramic acid (MurNAc) disaccharides. Each MurNAc is linked to a peptide of three to five amino acid residues. Disaccharide subunits are first assembled on the cytoplasmic side of the bacterial membrane on a polyisoprenoid anchor (lipid I and II). Polymerization of disaccharide subunits by transglycosylases and cross-linking of glycan strands by transpeptidases occur on the other side of the membrane. Bacterial cell wall biosynthesis inhibitors form a major class of antibiotics.

Reactions:
* UDP-N-acetyl-alpha-D-glucosamine => UDP-N-acetyl-3-(1-carboxyvinyl)-D-glucosamine. Phosphoenolpyruvate + UDP-N-acetyl-alpha-D-glucosamine <=> UDP-N-acetyl-3-(1-carboxyvinyl)-D-glucosamine + Orthophosphate (R00660, EC 2.5.1.7). Catalysed by UDP-N-acetylglucosamine 1-carboxyvinyltransferase: murA (F6J85_10105).
* UDP-N-acetyl-3-(1-carboxyvinyl)-D-glucosamine => UDP-N-acetylmuramate. UDP-N-acetylmuramate + NAD+ <=> UDP-N-acetyl-3-(1-carboxyvinyl)-D-glucosamine + NADH + H+ (R03191, EC 1.3.1.98). Catalysed by UDP-N-acetylmuramate dehydrogenase: F6J85_13755.
* UDP-N-acetylmuramate => UDP-N-acetylmuramoyl-L-alanine. ATP + UDP-N-acetylmuramate + L-Alanine <=> ADP + Orthophosphate + UDP-N-acetylmuramoyl-L-alanine (R03193, EC 6.3.2.8). Catalysed by UDP-N-acetylmuramate--alanine ligase: murC (F6J85_06735).
* UDP-N-acetylmuramoyl-L-alanine => UDP-N-acetylmuramoyl-L-alanyl-D-glutamate. ATP + UDP-N-acetylmuramoyl-L-alanine + D-Glutamate <=> ADP + Orthophosphate + UDP-N-acetylmuramoyl-L-alanyl-D-glutamate (R02783, EC 6.3.2.9). Catalysed by UDP-N-acetylmuramoylalanine--D-glutamate ligase: F6J85_06720.
* UDP-N-acetylmuramoyl-L-alanyl-gamma-D-glutamyl-L-lysine + D-Alanyl-D-alanine => UDPMurNAc(oyl-L-Ala-D-gamma-Glu-L-Lys-D-Ala-D-Ala). ATP + UDP-N-acetylmuramoyl-L-alanyl-gamma-D-glutamyl-L-lysine + D-Alanyl-D-alanine <=> ADP + Orthophosphate + UDPMurNAc(oyl-L-Ala-D-gamma-Glu-L-Lys-D-Ala-D-Ala) (R04573, EC 6.3.2.10). Catalysed by UDP-N-acetylmuramoyl-tripeptide--D-alanyl-D-alanine ligase: F6J85_06710.
* UDPMurNAc(oyl-L-Ala-D-gamma-Glu-L-Lys-D-Ala-D-Ala) + di-trans,poly-cis-Undecaprenyl phosphate => MurAc(oyl-L-Ala-D-gamma-Glu-L-Lys-D-Ala-D-Ala)-diphospho-undecaprenol. UDPMurNAc(oyl-L-Ala-D-gamma-Glu-L-Lys-D-Ala-D-Ala) + di-trans,poly-cis-Undecaprenyl phosphate <=> UMP + MurAc(oyl-L-Ala-D-gamma-Glu-L-Lys-D-Ala-D-Ala)-diphospho-undecaprenol (R05629, EC 2.7.8.13). Catalysed by phospho-N-acetylmuramoyl-pentapeptide-transferase: F6J85_06715.
* MurAc(oyl-L-Ala-D-gamma-Glu-L-Lys-D-Ala-D-Ala)-diphospho-undecaprenol => Undecaprenyl-diphospho-N-acetylmuramoyl-(N-acetylglucosamine)-L-alanyl-gamma-D-glutamyl-L-lysyl-D-alanyl-D-alanine. MurAc(oyl-L-Ala-D-gamma-Glu-L-Lys-D-Ala-D-Ala)-diphospho-undecaprenol + UDP-N-acetyl-alpha-D-glucosamine <=> Undecaprenyl-diphospho-N-acetylmuramoyl-(N-acetylglucosamine)-L-alanyl-gamma-D-glutamyl-L-lysyl-D-alanyl-D-alanine + UDP (R05662, EC 2.4.1.227). Catalysed by UDP-N-acetylglucosamine--N-acetylmuramyl-(pentapeptide) pyrophosphoryl-undecaprenol N-acetylglucosamine transferase: F6J85_06730.
* UDP-N-acetylmuramoyl-L-alanyl-gamma-D-glutamyl-meso-2,6-diaminopimelate + D-Alanyl-D-alanine => UDP-N-acetylmuramoyl-L-alanyl-D-glutamyl-6-carboxy-L-lysyl-D-alanyl-D-alanine. ATP + UDP-N-acetylmuramoyl-L-alanyl-gamma-D-glutamyl-meso-2,6-diaminopimelate + D-Alanyl-D-alanine <=> ADP + Orthophosphate + UDP-N-acetylmuramoyl-L-alanyl-D-glutamyl-6-carboxy-L-lysyl-D-alanyl-D-alanine (R04617, EC 6.3.2.10). Catalysed by UDP-N-acetylmuramoyl-tripeptide--D-alanyl-D-alanine ligase: F6J85_06710.
* UDP-N-acetylmuramoyl-L-alanyl-D-glutamyl-6-carboxy-L-lysyl-D-alanyl-D-alanine + di-trans,poly-cis-Undecaprenyl phosphate => Undecaprenyl-diphospho-N-acetylmuramoyl-L-alanyl-D-glutamyl-meso-2,6-diaminopimeloyl-D-alanyl-D-alanine. UDP-N-acetylmuramoyl-L-alanyl-D-glutamyl-6-carboxy-L-lysyl-D-alanyl-D-alanine + di-trans,poly-cis-Undecaprenyl phosphate <=> UMP + Undecaprenyl-diphospho-N-acetylmuramoyl-L-alanyl-D-glutamyl-meso-2,6-diaminopimeloyl-D-alanyl-D-alanine (R05630, EC 2.7.8.13). Catalysed by phospho-N-acetylmuramoyl-pentapeptide-transferase: F6J85_06715.
* Undecaprenyl-diphospho-N-acetylmuramoyl-L-alanyl-D-glutamyl-meso-2,6-diaminopimeloyl-D-alanyl-D-alanine => Undecaprenyl-diphospho-N-acetylmuramoyl-(N-acetylglucosamine)-L-alanyl-D-glutamyl-meso-2,6-diaminopimeloyl-D-alanyl-D-alanine. Undecaprenyl-diphospho-N-acetylmuramoyl-L-alanyl-D-glutamyl-meso-2,6-diaminopimeloyl-D-alanyl-D-alanine + UDP-N-acetyl-alpha-D-glucosamine <=> Undecaprenyl-diphospho-N-acetylmuramoyl-(N-acetylglucosamine)-L-alanyl-D-glutamyl-meso-2,6-diaminopimeloyl-D-alanyl-D-alanine + UDP (R05032, EC 2.4.1.227). Catalysed by UDP-N-acetylglucosamine--N-acetylmuramyl-(pentapeptide) pyrophosphoryl-undecaprenol N-acetylglucosamine transferase: F6J85_06730.
* UDP-N-acetyl-3-(1-carboxyvinyl)-D-glucosamine => UDP-N-acetylmuramate. UDP-N-acetylmuramate + NADP+ <=> UDP-N-acetyl-3-(1-carboxyvinyl)-D-glucosamine + NADPH + H+ (R03192, EC 1.3.1.98). Catalysed by UDP-N-acetylmuramate dehydrogenase: F6J85_13755.
* D-Alanine <=> D-Alanyl-D-alanine. ATP + 2 D-Alanine <=> ADP + Orthophosphate + D-Alanyl-D-alanine (R01150, EC 6.3.2.4). Catalysed by D-alanine-D-alanine ligase: F6J85_10095.
* trans,trans-Farnesyl diphosphate => di-trans,poly-cis-Undecaprenyl diphosphate. trans,trans-Farnesyl diphosphate + 8 Isopentenyl diphosphate <=> di-trans,poly-cis-Undecaprenyl diphosphate + 8 Diphosphate (R06447, EC 2.5.1.31). Catalysed by undecaprenyl diphosphate synthase: F6J85_09135.
* di-trans,poly-cis-Undecaprenyl diphosphate => di-trans,poly-cis-Undecaprenyl phosphate. di-trans,poly-cis-Undecaprenyl diphosphate + H2O <=> di-trans,poly-cis-Undecaprenyl phosphate + Orthophosphate (R05627, EC 3.6.1.27). Catalysed by undecaprenyl-diphosphatase: F6J85_07720.

Other genes on the map:
* F6J85_00160: FtsW/RodA/SpoVE family cell cycle protein [K03588; EC 2.4.99.28]
* ftsW (F6J85_06725): putative lipid II flippase FtsW [K03588; EC 2.4.99.28]
* F6J85_06705: penicillin-binding protein 2 [K03587; EC 3.4.16.4]
* F6J85_00155: penicillin-binding protein 2 [K05364]
* F6J85_16095: D-alanyl-D-alanine carboxypeptidase [K07258; EC 3.4.16.4]
* F6J85_00755: M15 family metallopeptidase [K07260; EC 3.4.17.14]
* F6J85_07030: M15 family metallopeptidase [K07260; EC 3.4.17.14]
